Organism: Homo sapiens

Components:
MAPK11 (Mitogen-activated protein kinase 11, UniProt Q15759)
MAPKAPK3 (MAP kinase-activated protein kinase 3, UniProt Q16644)

hu.MAP: huMAP3_12751.1
Evidence: machine learning method evidence used in automatic assertion (ECO:0008004)

Complex: Predicted complex MAPK11-MAPKAPK3
Complex Portal accession: CPX-14850